AMP biosynthesis via de novo pathway in Streptomyces qinglanensis

Class: Purine metabolism. Proteins placed by automatic annotation (unreviewed entries).

Sub-pathway: AMP from IMP
Step 1 of 2: adenylosuccinate synthase (EC 6.3.4.4). Genes: purA (SAMN05421870_102160, A0A1H9PPC5)
  IMP + L-aspartate + GTP = N(6)-(1,2-dicarboxyethyl)-AMP + GDP + phosphate + 2 H(+) [RHEA:15753]
Step 2 of 2: adenylosuccinate lyase (EC 4.3.2.2). Genes: SAMN05421870_103486 (A0A1H9REI0)
  N(6)-(1,2-dicarboxyethyl)-AMP = fumarate + AMP [RHEA:16853]
  (2S)-2-[5-amino-1-(5-phospho-beta-D-ribosyl)imidazole-4-carboxamido]succinate = 5-amino-1-(5-phospho-beta-D-ribosyl)imidazole-4-carboxamide + fumarate [RHEA:23920]
